Organism: Anaeromyxobacter dehalogenans 2CP-1. Proteins placed by automatic annotation (unreviewed entries).

Sub-pathway: UDP from UMP (UMPK route)
Step 1 of 1: UMP kinase (EC 2.7.4.22). Genes: pyrH (A2cp1_0302, B8J9V8)
  UMP + ATP = UDP + ADP [RHEA:24400]

Pathway: CTP biosynthesis via de novo pathway (pyrimidine metabolism) in Anaeromyxobacter dehalogenans 2CP-1.
